Organism: Paractinoplanes abujensis. Proteins placed by automatic annotation (unreviewed entries).

Sub-pathway: D-glyceraldehyde 3-phosphate and beta-D-fructose 6-phosphate from D-ribose 5-phosphate and D-xylulose 5-phosphate (non-oxidative stage)
Step 2 of 3: transaldolase (EC 2.2.1.2). Genes: tal (BKA14_004338, A0A7W7CVD9)
  D-sedoheptulose 7-phosphate + D-glyceraldehyde 3-phosphate = D-erythrose 4-phosphate + beta-D-fructose 6-phosphate [RHEA:17053]

Sub-pathway: D-ribulose 5-phosphate from D-glucose 6-phosphate (oxidative stage)
Step 1 of 3: glucose-6-phosphate dehydrogenase (NADP(+)) (EC 1.1.1.49); glucose-6-phosphate dehydrogenase [NAD(P)(+)] (EC 1.1.1.363). Genes: zwf (BKA14_004339, A0A7W7CWA6), zwf (BKA14_000804, A0A7W7G1I5), zwf (BKA14_007762, A0A7W7G6I0)
  D-glucose 6-phosphate + NADP(+) = 6-phospho-D-glucono-1,5-lactone + NADPH + H(+) [RHEA:15841]
Step 2 of 3: 6-phosphogluconolactonase (EC 3.1.1.31). Genes: pgl (BKA14_004341, A0A7W7G1H5)
  6-phospho-D-glucono-1,5-lactone + H2O = 6-phospho-D-gluconate + H(+) [RHEA:12556]
Step 3 of 3: phosphogluconate dehydrogenase (NADP(+)-dependent, decarboxylating) (EC 1.1.1.44). Genes: BKA14_000681 (A0A7W7FY22)
  6-phospho-D-gluconate + NADP(+) = D-ribulose 5-phosphate + CO2 + NADPH [RHEA:10116]

Pathway: pentose phosphate pathway (carbohydrate degradation) in Paractinoplanes abujensis.
